# Cyanoamino acid metabolism - Stenella coeruleoalba (striped dolphin)
KEGG pathway scoo00460
Organism: Stenella coeruleoalba (striped dolphin)
The steps and any description are KEGG's general ones. This genome's genes are matched to them by orthology.
Only part of this genome's gene assignments is listed here.
Class: Metabolism > Metabolism of other amino acids

[Reactions]
  L-Asparagine => L-Aspartate. L-Asparagine + H2O <=> L-Aspartate + Ammonia (R00485, EC 3.5.1.1). Catalysed by L-asparaginase / beta-aspartyl-peptidase: ASRGL1 (307190701).
  3-Cyano-L-alanine => gamma-Glutamyl-beta-cyanoalanine. 3-Cyano-L-alanine + L-Glutamate <=> gamma-Glutamyl-beta-cyanoalanine + H2O (R03970, EC 2.3.2.2). Catalysed by gamma-glutamyltranspeptidase / glutathione hydrolase / leukotriene-C4 hydrolase: GGT1 (307197311), GGT5 (307197346).
  3-Aminopropiononitrile => gamma-Glutamyl-beta-aminopropiononitrile. 3-Aminopropiononitrile + L-Glutamate <=> gamma-Glutamyl-beta-aminopropiononitrile + H2O (R03971, EC 2.3.2.2). Catalysed by gamma-glutamyltranspeptidase / glutathione hydrolase / leukotriene-C4 hydrolase: GGT1, GGT5.
